A KEGG organism pathway
Organism: Rhizobium indicum (Prokaryotes > Bacteria > Alphaproteobacteria > Rhizobium)
Projected from a reference pathway through KEGG orthologs, so not all of it need apply to this organism.

## Reaction sequence 1
Step 1: beta-D-Glucose 6-phosphate => D-Glucono-1,5-lactone 6-phosphate. beta-D-Glucose 6-phosphate + NADP+ <=> D-Glucono-1,5-lactone 6-phosphate + NADPH + H+ (R02736, EC 1.1.1.363, 1.1.1.49). Catalysed by glucose-6-phosphate 1-dehydrogenase: FFM53_006605, zwf (FFM53_009385). Alternatively: beta-D-Glucose 6-phosphate + NAD+ <=> D-Glucono-1,5-lactone 6-phosphate + NADH + H+ (R10907, EC 1.1.1.363). Catalysed by glucose-6-phosphate 1-dehydrogenase: FFM53_006605, zwf.
Step 2: D-Glucono-1,5-lactone 6-phosphate => 6-Phospho-D-gluconate. D-Glucono-1,5-lactone 6-phosphate + H2O <=> 6-Phospho-D-gluconate (R02035, EC 3.1.1.31). Catalysed by 6-phosphogluconolactonase: pgl (FFM53_009390).
Step 3: 6-Phospho-D-gluconate => D-Ribulose 5-phosphate. 6-Phospho-D-gluconate + NADP+ <=> D-Ribulose 5-phosphate + CO2 + NADPH + H+ (R01528, EC 1.1.1.44). Catalysed by 6-phosphogluconate dehydrogenase: gnd (FFM53_017225), gndA (FFM53_023970). Alternatively: 6-Phospho-D-gluconate + NAD+ <=> D-Ribulose 5-phosphate + CO2 + NADH + H+ (R10221, EC 1.1.1.343). Catalysed by 6-phosphogluconate dehydrogenase: gnd, gndA.
Step 4: D-Ribulose 5-phosphate <=> D-Xylulose 5-phosphate (R01529, EC 5.1.3.1). Catalysed by ribulose-phosphate 3-epimerase: FFM53_000575, FFM53_026060.
Step 5: From the product of step 3: D-Ribulose 5-phosphate <=> D-Ribose 5-phosphate. D-Ribose 5-phosphate <=> D-Ribulose 5-phosphate (R01056, EC 5.3.1.6). Catalysed by ribose 5-phosphate isomerase A: rpiA (FFM53_000075); ribose 5-phosphate isomerase B: rpiB (FFM53_000855).
Step 6: D-Ribose 5-phosphate + D-Xylulose 5-phosphate <=> Sedoheptulose 7-phosphate + D-Glyceraldehyde 3-phosphate. Sedoheptulose 7-phosphate + D-Glyceraldehyde 3-phosphate <=> D-Ribose 5-phosphate + D-Xylulose 5-phosphate (R01641, EC 2.2.1.1). Catalysed by transketolase: tkt (FFM53_017180), FFM53_024425, FFM53_024430.
Step 7: Sedoheptulose 7-phosphate + D-Glyceraldehyde 3-phosphate <=> D-Erythrose 4-phosphate + D-Fructose 6-phosphate (R08575, EC 2.2.1.2). Catalysed by transaldolase: tal (FFM53_016160), fsa (FFM53_021345).
Step 8: D-Erythrose 4-phosphate + D-Xylulose 5-phosphate <=> D-Fructose 6-phosphate + D-Glyceraldehyde 3-phosphate. D-Fructose 6-phosphate + D-Glyceraldehyde 3-phosphate <=> D-Erythrose 4-phosphate + D-Xylulose 5-phosphate (R01067, EC 2.2.1.1). Catalysed by transketolase: tkt, FFM53_024425, FFM53_024430.
Step 9: D-Fructose 6-phosphate <=> alpha-D-Glucose 6-phosphate. alpha-D-Glucose 6-phosphate <=> D-Fructose 6-phosphate (R13199, EC 5.3.1.9). Catalysed by glucose-6-phosphate isomerase: pgi (FFM53_010695).
Step 10: alpha-D-Glucose 6-phosphate <=> beta-D-Glucose 6-phosphate (R02739, EC 5.3.1.9). Catalysed by glucose-6-phosphate isomerase: pgi.

## Reaction sequence 2
Step 1: beta-D-Glucose 6-phosphate => D-Glucono-1,5-lactone 6-phosphate. Reaction R02736 (FFM53_006605, zwf), as in step 1 of reaction sequence 1.
Step 2: D-Glucono-1,5-lactone 6-phosphate => 6-Phospho-D-gluconate. Reaction R02035 (pgl), as in step 2 of reaction sequence 1.
Step 3: 6-Phospho-D-gluconate => 2-Dehydro-3-deoxy-6-phospho-D-gluconate. 6-Phospho-D-gluconate <=> 2-Dehydro-3-deoxy-6-phospho-D-gluconate + H2O (R02036, EC 4.2.1.12). Catalysed by phosphogluconate dehydratase: edd (FFM53_009395).
Step 4: 2-Dehydro-3-deoxy-6-phospho-D-gluconate <=> D-Glyceraldehyde 3-phosphate + Pyruvate (R05605, EC 4.1.2.14). Catalysed by 2-dehydro-3-deoxyphosphogluconate aldolase / (4S)-4-hydroxy-2-oxoglutarate aldolase: FFM53_016365.

## Further reactions
- D-Fructose 1,6-bisphosphate <=> D-Glyceraldehyde 3-phosphate. D-Fructose 1,6-bisphosphate <=> Glycerone phosphate + D-Glyceraldehyde 3-phosphate (R01068, EC 4.1.2.13). Catalysed by fructose-bisphosphate aldolase, class I: FFM53_017150; fructose-bisphosphate aldolase, class II: FFM53_025770; fructose-bisphosphate aldolase, class I: FFM53_009955, FFM53_026090.
- D-Ribose 5-phosphate <=> 5-Phospho-alpha-D-ribose 1-diphosphate. ATP + D-Ribose 5-phosphate <=> AMP + 5-Phospho-alpha-D-ribose 1-diphosphate (R01049, EC 2.7.6.1). Catalysed by ribose-phosphate pyrophosphokinase: FFM53_019720.
- 2-Dehydro-3-deoxy-D-gluconate => 2-Dehydro-3-deoxy-6-phospho-D-gluconate. ATP + 2-Dehydro-3-deoxy-D-gluconate <=> ADP + 2-Dehydro-3-deoxy-6-phospho-D-gluconate (R01541, EC 2.7.1.45). Catalysed by 2-dehydro-3-deoxygluconokinase: FFM53_019310.
- D-Xylulose 5-phosphate => D-Glyceraldehyde 3-phosphate. D-Xylulose 5-phosphate + Orthophosphate <=> Acetyl phosphate + D-Glyceraldehyde 3-phosphate + H2O (R01621, EC 4.1.2.9). Catalysed by xylulose-5-phosphate/fructose-6-phosphate phosphoketolase: FFM53_017485.
- D-Fructose 6-phosphate <=> D-Fructose 1,6-bisphosphate. Diphosphate + D-Fructose 6-phosphate <=> Orthophosphate + D-Fructose 1,6-bisphosphate (R00764, EC 2.7.1.90). Catalysed by diphosphate-dependent phosphofructokinase: FFM53_020790.
- alpha-D-Glucose 6-phosphate <=> beta-D-Fructose 6-phosphate (R02740, EC 5.3.1.9). Catalysed by glucose-6-phosphate isomerase: pgi.
- D-Gluconic acid => 6-Phospho-D-gluconate. ATP + D-Gluconic acid <=> ADP + 6-Phospho-D-gluconate (R01737, EC 2.7.1.12). Catalysed by gluconokinase: FFM53_009165, FFM53_035855.
- D-Gluconic acid => 2-Keto-D-gluconic acid. D-Gluconic acid + FAD <=> 2-Keto-D-gluconic acid + FADH2 (R01741, EC 1.1.99.3). Catalysed by gluconate 2-dehydrogenase alpha chain: FFM53_032480; gluconate 2-dehydrogenase gamma chain: FFM53_032475.
- D-Glycerate => 2-Phospho-D-glycerate. D-Glycerate + ATP <=> 2-Phospho-D-glycerate + ADP (R08572, EC 2.7.1.165). Catalysed by glycerate 2-kinase: FFM53_003200.
- D-Glucono-1,5-lactone => D-Gluconic acid. D-Glucono-1,5-lactone + H2O <=> D-Gluconic acid (R01519, EC 3.1.1.17). Catalysed by gluconolactonase: FFM53_015970, FFM53_025220, FFM53_035830.
- D-Ribose <=> D-Ribose 5-phosphate. ATP + D-Ribose <=> ADP + D-Ribose 5-phosphate (R01051, EC 2.7.1.15). Catalysed by ribokinase: FFM53_011095, rbsK (FFM53_024285), FFM53_034050.
- alpha-D-Ribose 1-phosphate <=> D-Ribose 5-phosphate (R01057, EC 5.4.2.2, 5.4.2.7). Catalysed by phosphoglucomutase: FFM53_016585; phosphopentomutase: FFM53_012240.
- beta-D-Glucose <=> D-Glucono-1,5-lactone. beta-D-Glucose + NAD+ <=> D-Glucono-1,5-lactone + NADH + H+ (R01520, EC 1.1.1.47). Catalysed by glucose 1-dehydrogenase: FFM53_023690, FFM53_025865.
- beta-D-Glucose <=> D-Glucono-1,5-lactone. beta-D-Glucose + NADP+ <=> D-Glucono-1,5-lactone + NADPH + H+ (R01521, EC 1.1.1.47). Catalysed by glucose 1-dehydrogenase: FFM53_023690, FFM53_025865.
- 2-Deoxy-D-ribose 1-phosphate <=> 2-Deoxy-D-ribose 5-phosphate (R02749, EC 5.4.2.7). Catalysed by phosphopentomutase: FFM53_012240.
- 2-Deoxy-D-ribose 5-phosphate <=> D-Glyceraldehyde 3-phosphate. 2-Deoxy-D-ribose 5-phosphate <=> D-Glyceraldehyde 3-phosphate + Acetaldehyde (R01066, EC 4.1.2.4). Catalysed by deoxyribose-phosphate aldolase: deoC (FFM53_012265), deoC (FFM53_024300).
- Deoxyribose <=> 2-Deoxy-D-ribose 5-phosphate. 2-Deoxy-D-ribose 5-phosphate + ADP <=> Deoxyribose + ATP (R02750, EC 2.7.1.15). Catalysed by ribokinase: FFM53_011095, rbsK, FFM53_034050.
- D-Glucose => D-Glucono-1,5-lactone. D-Glucose + Ubiquinone <=> D-Glucono-1,5-lactone + Ubiquinol (R06620, EC 1.1.5.2). Catalysed by quinoprotein glucose dehydrogenase: FFM53_006310.
- D-Ribose 1,5-bisphosphate => 5-Phospho-alpha-D-ribose 1-diphosphate. D-Ribose 1,5-bisphosphate + ATP <=> 5-Phospho-alpha-D-ribose 1-diphosphate + ADP (R06836, EC 2.7.4.23). Catalysed by ribose 1,5-bisphosphokinase: phnN (FFM53_012470).

This pathway is Pentose phosphate pathway - Rhizobium indicum.
KEGG pathway rii00030
Class: Metabolism > Carbohydrate metabolism

## Modules complete in this genome
- Glucuronate degradation, glucuronate => pyruvate + glyceraldehyde-3P (M00061)
- Pentose phosphate pathway (Pentose phosphate cycle) (M00004)
- PRPP biosynthesis, ribose-5P => PRPP (M00005)
- Pentose phosphate pathway, oxidative phase, glucose-6P => ribulose-5P (M00006)
- Pentose phosphate pathway, non-oxidative phase, fructose-6P => ribose-5P (M00007)
- Entner-Doudoroff pathway, glucose-6P => glyceraldehyde-3P + pyruvate (M00008)
